Protoheme biosynthesis in Paraglaciecola mesophila

Class: Porphyrin-containing compound metabolism. Proteins placed by automatic annotation (unreviewed entries).

Sub-pathway: protoheme from protoporphyrin-IX
Step 1 of 1: protoporphyrin ferrochelatase (EC 4.98.1.1); coproporphyrin ferrochelatase (EC 4.99.1.9). Genes: hemH (FX988_02290, A0A857JL77)
  heme b + 2 H(+) = protoporphyrin IX + Fe(2+) [RHEA:22584]
  Fe-coproporphyrin III + 2 H(+) = coproporphyrin III + Fe(2+) [RHEA:49572]

Not placed at a step:
Other members. Genes: FX988_02236 (A0A857JIY5)
